MapMan bin: RNA biosynthesis > RNA polymerase II-dependent transcription > transcription co-activation > TAF module shared with SAGA/TFIId complexes > component TAF12
Species: Selaginella moellendorffii
Database: MapMan bin assignment (PLAZA 5.0)
Identifier: 15.3.4.1.5
Parent bin: RNA biosynthesis > RNA polymerase II-dependent transcription > transcription co-activation > TAF module shared with SAGA/TFIId complexes

Genes assigned to this bin (1):
- SMO140G0017
